EMBL GEMs Scytonema hofmannii PCC 7110: Nucleotide Salvage Pathway
Organism: Scytonema hofmannii PCC 7110
84 reactions and 71 genes.
The model file names no subsystems; reactions are grouped by the subsystem or pathway that their identifiers have in BiGG, VMH, KEGG or MetaCyc, so a group may be only a fragment of its pathway.

1. Adenylate kinase, EC 2.7.4.3
   AMP + ATP <=> 2 ADP  (cytosol)
   Genes: WP_017748888.1

2. Adenylate cyclase, EC 4.6.1.1
   ATP => CAMP + Diphosphate  (cytosol)
   Genes: WP_017739957.1 or WP_017740204.1 or WP_017744577.1 or WP_017746333.1 or WP_017746762.1

3. 3',5'-cyclic-nucleotide phosphodiesterase, EC 3.1.4.53
   CAMP + H2O => AMP + H+  (cytosol)
   Genes: WP_017739739.1 or WP_017745795.1

4. ADPribose diphosphatase, EC 3.6.1.13
   ADPribose + H2O => AMP + 2 H+ + Alpha-D-Ribose 5-phosphate  (cytosol)
   Genes: WP_017741497.1 or WP_017741589.1 or WP_017741698.1 or WP_017743630.1 or WP_017749126.1 or WP_026134587.1 or WP_026135243.1

5. ATP amine hydrolysis (spontaneous), EC 3.5.4.18
   ATP + H+ + H2O => ITP + Ammonium  (cytosol)
   Genes: none (spontaneous)

6. Nucleoside-triphosphatase (ITP), EC 3.6.1.5
   H2O + ITP => H+ + IDP + Phosphate  (cytosol)
   Genes: WP_017743860.1

7. Nucleoside triphosphate pyrophosphorylase (itp), EC 3.6.1.8
   H2O + ITP => H+ + IMP + Diphosphate  (cytosol)
   Genes: WP_017749853.1

8. 5'-nucleotidase (IMP), EC 3.1.3.5
   H2O + IMP => Inosine + Phosphate  (cytosol)
   Genes: WP_017748657.1

9. Inosine hydrolase, EC 3.2.2.8
   H2O + Inosine => Hypoxanthine + D-Ribose  (cytosol)

10. Hypoxanthine dehydrogenase, EC 1.17.1.4
   H2O + Hypoxanthine + NAD+ => H+ + NADH + Xanthine  (cytosol)
   Genes: WP_017746193.1 or WP_017747145.1 or WP_017747554.1 or (WP_017747146.1 and WP_017747552.1 and WP_017748839.1) or (WP_017747552.1 and WP_017747553.1 and WP_017748839.1)

11. Xanthine dehydrogenase, EC 1.17.1.4
   H2O + NAD+ + Xanthine => H+ + NADH + Urate  (cytosol)
   Genes: WP_017746193.1 or WP_017747145.1 or WP_017747554.1 or (WP_017747146.1 and WP_017747552.1 and WP_017748839.1) or (WP_017747552.1 and WP_017747553.1 and WP_017748839.1)

12. Xanthine phosphoribosyltransferase, EC 2.4.2.8
   5-Phospho-alpha-D-ribose 1-diphosphate + Xanthine => Diphosphate + Xanthosine 5'-phosphate  (cytosol)
   Genes: WP_017748923.1

13. 5'-nucleotidase (XMP), EC 3.1.3.5
   H2O + Xanthosine 5'-phosphate => Phosphate + Xanthosine  (cytosol)
   Genes: WP_017741205.1 or WP_017748657.1

14. Xanthosine hydrolase, EC 3.2.2.1
   H2O + Xanthosine => D-Ribose + Xanthine  (cytosol)

15. Hypoxanthine phosphoribosyltransferase (Hypoxanthine), EC 2.4.2.8
   Hypoxanthine + 5-Phospho-alpha-D-ribose 1-diphosphate => IMP + Diphosphate  (cytosol)
   Genes: WP_017748923.1

16. Purine-nucleoside phosphorylase (Deoxyinosine), EC 2.4.2.4
   Deoxyinosine + Phosphate <=> 2-Deoxy-D-ribose 1-phosphate + Hypoxanthine  (cytosol)

17. Deoxyuridine phosphorylase, EC 2.4.2.4
   Deoxyuridine + Phosphate <=> 2-Deoxy-D-ribose 1-phosphate + Uracil  (cytosol)

18. Purine-nucleoside phosphorylase (Deoxyadenosine), EC 2.4.2.1
   Deoxyadenosine + Phosphate <=> 2-Deoxy-D-ribose 1-phosphate + Adenine  (cytosol)

19. Purine-nucleoside phosphorylase (Deoxyguanosine), EC 2.4.2.4
   Deoxyguanosine + Phosphate <=> 2-Deoxy-D-ribose 1-phosphate + Guanine  (cytosol)

20. Thymidine phosphorylase, EC 2.4.2.4
   Phosphate + Thymidine <=> 2-Deoxy-D-ribose 1-phosphate + Thymine  (cytosol)

21. Guanine deaminase, EC 3.5.4.3
   Guanine + H+ + H2O => Ammonium + Xanthine  (cytosol)
   Genes: WP_017743988.1

22. Guanine phosphoribosyltransferase, EC 2.4.2.8
   Guanine + 5-Phospho-alpha-D-ribose 1-diphosphate => GMP + Diphosphate  (cytosol)
   Genes: WP_017748923.1

23. Guanylate kinase (GMP:ATP), EC 2.7.4.8
   ATP + GMP <=> ADP + GDP  (cytosol)
   Genes: WP_026135023.1

24. 5'-nucleotidase (GMP), EC 3.1.3.5
   GMP + H2O => Guanosine + Phosphate  (cytosol)
   Genes: WP_017741205.1 or WP_017748657.1

25. Adenine phosphoribosyltransferase, EC 2.4.2.8
   Adenine + 5-Phospho-alpha-D-ribose 1-diphosphate => AMP + Diphosphate  (cytosol)
   Genes: WP_017747058.1

26. Pyrimidine oxygenase
   H+ + NADH + O2 + Uracil => NAD+ + Ureidoacrylate peracid  (cytosol)

27. Peroxyureidoacrylate hydrolase, EC 3.5.1.110
   H2O + Ureidoacrylate peracid => Carbamate + H+ + Peroxyaminoacrylate  (cytosol)
   Genes: WP_017747464.1

28. Carbamate deaminase, EC 4.2.1.104
   Carbamate + 2 H+ => CO2 + Ammonium  (cytosol)
   Genes: none (spontaneous)

29. Peroxyaminoacrylate reductase
   NADH + Peroxyaminoacrylate => 3-Aminoacrylate + H2O + NAD+  (cytosol)
   Genes: WP_017741496.1

30. 3-aminoacrylate hydrolase, EC 3.5.1.-
   3-Aminoacrylate + H+ + H2O => Malonate semialdehyde + Ammonium  (cytosol)
   Genes: WP_017743934.1 or WP_066613676.1

31. Uracil phosphoribosyltransferase, EC 2.4.2.9
   5-Phospho-alpha-D-ribose 1-diphosphate + Uracil => Diphosphate + UMP  (cytosol)
   Genes: WP_017743875.1 or WP_017747566.1 or WP_026135342.1

32. 5'-nucleotidase (UMP), EC 3.1.3.5
   H2O + UMP => Phosphate + Uridine  (cytosol)
   Genes: WP_017741205.1 or WP_017748657.1 or WP_017749782.1 or WP_026134492.1

33. UMP kinase, EC 2.7.4.4
   ATP + UMP <=> ADP + UDP  (cytosol)
   Genes: WP_017740328.1 or WP_017747962.1

34. Cytosine deaminase, EC 3.5.4.1
   Cytosine + H+ + H2O => Ammonium + Uracil  (cytosol)
   Genes: WP_017745188.1 or WP_017746103.1

35. Cytidylate kinase (CMP), EC 2.7.4.25
   ATP + CMP <=> ADP + CDP  (cytosol)
   Genes: WP_017740328.1 or WP_017747962.1

36. Nucleoside-diphosphate kinase (ATP:CDP), EC 2.7.4.6
   ATP + CDP <=> ADP + CTP  (cytosol)
   Genes: WP_017740659.1

37. Nucleoside-triphosphatase (CTP), EC 3.6.1.5
   CTP + H2O => CDP + H+ + Phosphate  (cytosol)
   Genes: WP_017743860.1

38. Pyruvate kinase(4), EC 2.7.1.40
   CDP + H+ + Phosphoenolpyruvate => CTP + Pyruvate  (cytosol)
   Genes: WP_017743486.1

39. Nucleoside triphosphate pyrophosphorylase (ctp), EC 3.6.1.8
   CTP + H2O => CMP + H+ + Diphosphate  (cytosol)
   Genes: WP_017741698.1 or WP_017746983.1

40. Ribonucleoside-diphosphate reductase (CDP), EC 1.17.4.1
   CDP + Reduced thioredoxin => DCDP + H2O + Oxidized thioredoxin  (cytosol)
   Genes: WP_017743964.1

41. Cytidylate kinase (dCMP), EC 2.7.4.25
   ATP + DCMP <=> ADP + DCDP  (cytosol)
   Genes: WP_017740328.1

42. Nucleoside-diphosphate kinase (ATP:dCDP), EC 2.7.4.6
   ATP + DCDP <=> ADP + DCTP  (cytosol)
   Genes: WP_017740659.1

43. DCTP deaminase, EC 3.5.4.13
   DCTP + H+ + H2O => DUTP + Ammonium  (cytosol)
   Genes: WP_026134486.1

44. DUTP diphosphatase, EC 3.6.1.23
   DUTP + H2O => DUMP + H+ + Diphosphate  (cytosol)
   Genes: WP_017741698.1

45. 5'-nucleotidase (dUMP), EC 3.1.3.89
   DUMP + H2O => Deoxyuridine + Phosphate  (cytosol)
   Genes: WP_017741205.1 or WP_017748657.1 or WP_017749782.1 or WP_026134492.1

46. Thymidylate synthase, EC 2.1.1.45
   DUMP + 5,10-Methylenetetrahydrofolate => 7,8-Dihydrofolate + DTMP  (cytosol)
   Genes: WP_017741864.1

47. DTMP kinase, EC 2.7.4.9
   ATP + DTMP <=> ADP + DTDP  (cytosol)
   Genes: WP_026134710.1

48. Nucleoside-diphosphate kinase (ATP:dTDP), EC 2.7.4.6
   ATP + DTDP <=> ADP + DTTP  (cytosol)
   Genes: WP_017740659.1

49. Nucleoside triphosphate pyrophosphorylase (dttp), EC 3.6.1.19
   DTTP + H2O => DTMP + H+ + Diphosphate  (cytosol)
   Genes: WP_017741698.1

50. 5'-nucleotidase (dTMP), EC 3.1.3.89
   DTMP + H2O => Phosphate + Thymidine  (cytosol)
   Genes: WP_017741205.1 or WP_017748657.1 or WP_017749782.1 or WP_026134492.1

51. Uridylate kinase (dUMP), EC 2.7.4.9
   ATP + DUMP <=> ADP + DUDP  (cytosol)
   Genes: WP_017740328.1

52. Nucleoside-diphosphate kinase (ATP:dUDP), EC 2.7.4.6
   ATP + DUDP <=> ADP + DUTP  (cytosol)
   Genes: WP_017740659.1

53. Nucleoside triphosphate pyrophosphorylase (dctp), EC 3.6.1.65
   DCTP + H2O => DCMP + H+ + Diphosphate  (cytosol)
   Genes: WP_017741698.1

54. 5'-nucleotidase (dCMP), EC 3.1.3.89
   DCMP + H2O => Deoxycytidine + Phosphate  (cytosol)
   Genes: WP_017741205.1 or WP_017748657.1

55. Deoxyadenylate kinase, EC 2.7.4.3
   ATP + DAMP <=> ADP + DADP  (cytosol)
   Genes: WP_017745131.1 or WP_017748888.1

56. Nucleoside-diphosphate kinase (ATP:dADP), EC 2.7.4.6
   ATP + DADP <=> ADP + DATP  (cytosol)
   Genes: WP_017740659.1

57. DATP amine hydrolysis (spontaneous)
   DATP + H+ + H2O => DITP + Ammonium  (cytosol)
   Genes: none (spontaneous)

58. Nucleoside triphosphate pyrophosphorylase (ditp), EC 3.6.1.66
   DITP + H2O => DIMP + H+ + Diphosphate  (cytosol)
   Genes: WP_017749853.1

59. 5'-nucleotidase (dIMP)
   DIMP + H2O => Deoxyinosine + Phosphate  (cytosol)
   Genes: WP_017748657.1

60. Diguanylate cyclase
   2 GTP => 2 Diphosphate + Cyclic diguanosine monophosphate  (cytosol)
   Genes: WP_017740232.1 or WP_017740263.1 or WP_017744510.1 or WP_017745419.1 or WP_017745915.1 or WP_017746248.1 or WP_017746529.1 or WP_017746733.1 or WP_017746804.1 or WP_017747797.1 or WP_017749101.1 or WP_017749628.1 or WP_081403174.1

61. GTP diphosphohydrolase, EC 3.6.1.5
   GTP + 2 H2O => GMP + 2 H+ + 2 Phosphate  (cytosol)
   Genes: WP_017746571.1

62. GTP amine hydrolysis (spontaneous)
   GTP + H+ + H2O => Ammonium + XTP  (cytosol)
   Genes: none (spontaneous)

63. Nucleoside triphosphate pyrophosphorylase (xtp), EC 3.6.1.66
   H2O + XTP => H+ + Diphosphate + Xanthosine 5'-phosphate  (cytosol)
   Genes: WP_017749853.1

64. Guanylate cyclase, EC 4.6.1.2
   GTP => 3',5'-Cyclic GMP + Diphosphate  (cytosol)
   Genes: WP_017746333.1 or WP_017746762.1

65. 3',5'-cyclic-nucleotide phosphodiesterase, EC 3.1.4.35
   3',5'-Cyclic GMP + H2O => GMP + H+  (cytosol)
   Genes: WP_017739739.1

66. Linear diguanylate phosphodiesterase
   H2O + 5-Phosphoguanylyl(3->5)guanosine => 2 GMP + H+  (cytosol)

67. Nucleoside-diphosphate kinase (ATP:GDP), EC 2.7.4.6
   ATP + GDP <=> ADP + GTP  (cytosol)
   Genes: WP_017740659.1

68. Nucleoside-diphosphate kinase (ATP:UDP), EC 2.7.4.6
   ATP + UDP <=> ADP + UTP  (cytosol)
   Genes: WP_017740659.1

69. Nucleoside triphosphate pyrophosphorylase (utp), EC 3.6.1.8
   H2O + UTP => H+ + Diphosphate + UMP  (cytosol)
   Genes: WP_017746983.1

70. Nicotinate-nucleotide adenylyltransferase, EC 2.7.7.18
   ATP + H+ + Nicotinate D-ribonucleotide <=> Deamino-NAD+ + Diphosphate  (cytosol)
   Genes: WP_017741588.1 or WP_017742838.1

71. 5'-nucleotidase (CMP), EC 3.1.3.91
   CMP + H2O => Cytidine + Phosphate  (cytosol)
   Genes: WP_017740731.1 or WP_017741205.1 or WP_017746545.1 or WP_017748657.1

72. 5'-nucleotidase (dAMP), EC 3.1.3.89
   DAMP + H2O => Deoxyadenosine + Phosphate  (cytosol)
   Genes: WP_017741205.1 or WP_017748657.1

73. 5'-nucleotidase (AMP), EC 3.1.3.5
   AMP + H2O => Adenosine + Phosphate  (cytosol)
   Genes: WP_017740731.1 or WP_017741205.1 or WP_017746545.1 or WP_017748657.1

74. Nucleoside-triphosphatase (GTP), EC 3.6.5.6
   GTP + H2O => GDP + H+ + Phosphate  (cytosol)
   Genes: WP_017743860.1

75. Nucleoside triphosphate pyrophosphorylase (gtp), EC 3.6.1.8
   GTP + H2O => GMP + H+ + Diphosphate  (cytosol)
   Genes: WP_017741698.1 or WP_017742713.1 or WP_017746983.1

76. Pyruvate kinase(2), EC 2.7.1.40
   H+ + Phosphoenolpyruvate + UDP => Pyruvate + UTP  (cytosol)
   Genes: WP_017743486.1

77. Pyruvate kinase(3), EC 2.7.1.40
   GDP + H+ + Phosphoenolpyruvate => GTP + Pyruvate  (cytosol)
   Genes: WP_017743486.1

78. Ribonucleoside-diphosphate reductase (ADP), EC 1.17.4.1
   ADP + Reduced thioredoxin => DADP + H2O + Oxidized thioredoxin  (cytosol)
   Genes: WP_017743964.1

79. Ribonucleoside-diphosphate reductase (GDP), EC 1.17.4.1
   GDP + Reduced thioredoxin => DGDP + H2O + Oxidized thioredoxin  (cytosol)
   Genes: WP_017743964.1

80. Nucleoside-diphosphate kinase (ATP:dGDP), EC 2.7.4.6
   ATP + DGDP <=> ADP + DGTP  (cytosol)
   Genes: WP_017740659.1

81. Nucleoside triphosphate pyrophosphorylase (dgtp), EC 3.6.1.19
   DGTP + H2O => DGMP + H+ + Diphosphate  (cytosol)
   Genes: WP_017741698.1 or WP_017742713.1

82. 5'-nucleotidase (dGMP), EC 3.1.3.89
   DGMP + H2O => Deoxyguanosine + Phosphate  (cytosol)
   Genes: WP_017741205.1 or WP_017748657.1

83. Nucleoside triphosphate tripolyhydrolase, EC 3.1.5.1
   DGTP + H2O => Deoxyguanosine + Inorganic triphosphate  (cytosol)
   Genes: WP_026134915.1

84. Ribonucleoside-diphosphate reductase (UDP), EC 1.17.4.1
   Reduced thioredoxin + UDP => DUDP + H2O + Oxidized thioredoxin  (cytosol)
   Genes: WP_017743964.1